Organism: Cohnella cholangitidis. Proteins placed by automatic annotation (unreviewed entries).

Sub-pathway: S-adenosyl-L-methionine from L-methionine
Step 1 of 1: methionine adenosyltransferase (EC 2.5.1.6). Genes: metK (FPL14_11310, A0A7G5BXM3)
  L-methionine + ATP + H2O = S-adenosyl-L-methionine + phosphate + diphosphate [RHEA:21080]

Pathway: S-adenosyl-L-methionine biosynthesis (amino-acid biosynthesis) in Cohnella cholangitidis.
